Ribosome - Bacillus nitratireducens
KEGG pathway bnt03010
Organism: Bacillus nitratireducens (Prokaryotes > Bacteria > Bacilli > Bacillus)
Projected from a reference pathway through KEGG orthologs, so not all of it need apply to this organism.
Class: Genetic Information Processing > Translation

[Genes]
* GSN03_00035: 16S ribosomal RNA [K01977]
* GSN03_00150: 16S ribosomal RNA [K01977]
* GSN03_00435: 16S ribosomal RNA [K01977]
* GSN03_00820: 16S ribosomal RNA [K01977]
* GSN03_01370: 16S ribosomal RNA [K01977]
* GSN03_01465: 16S ribosomal RNA [K01977]
* GSN03_01490: 16S ribosomal RNA [K01977]
* GSN03_01515: 16S ribosomal RNA [K01977]
* GSN03_01560: 16S ribosomal RNA [K01977]
* GSN03_01580: 16S ribosomal RNA [K01977]
* GSN03_02820: 16S ribosomal RNA [K01977]
* GSN03_03915: 16S ribosomal RNA [K01977]
* GSN03_23385: 16S ribosomal RNA [K01977]
* GSN03_00050: 23S ribosomal RNA [K01980]
* GSN03_00165: 23S ribosomal RNA [K01980]
* GSN03_00440: 23S ribosomal RNA [K01980]
* GSN03_00825: 23S ribosomal RNA [K01980]
* GSN03_01375: 23S ribosomal RNA [K01980]
* GSN03_01470: 23S ribosomal RNA [K01980]
* GSN03_01495: 23S ribosomal RNA [K01980]
* GSN03_01520: 23S ribosomal RNA [K01980]
* GSN03_01565: 23S ribosomal RNA [K01980]
* GSN03_01585: 23S ribosomal RNA [K01980]
* GSN03_02825: 23S ribosomal RNA [K01980]
* GSN03_03920: 23S ribosomal RNA [K01980]
* GSN03_23380: 23S ribosomal RNA [K01980]
* rrf (GSN03_00055): 5S ribosomal RNA [K01985]
* rrf (GSN03_00170): 5S ribosomal RNA [K01985]
* rrf (GSN03_00445): 5S ribosomal RNA [K01985]
* rrf (GSN03_00830): 5S ribosomal RNA [K01985]
* rrf (GSN03_01380): 5S ribosomal RNA [K01985]
* rrf (GSN03_01475): 5S ribosomal RNA [K01985]
* rrf (GSN03_01500): 5S ribosomal RNA [K01985]
* rrf (GSN03_01525): 5S ribosomal RNA [K01985]
* rrf (GSN03_01570): 5S ribosomal RNA [K01985]
* rrf (GSN03_01590): 5S ribosomal RNA [K01985]
* rrf (GSN03_02830): 5S ribosomal RNA [K01985]
* rrf (GSN03_03925): 5S ribosomal RNA [K01985]
* rrf (GSN03_23375): 5S ribosomal RNA [K01985]
* rpsA (GSN03_07590): 30S ribosomal protein S1 [K02945]
* rpsB (GSN03_18065): 30S ribosomal protein S2 [K02967]
* rpsC (GSN03_00640): 30S ribosomal protein S3 [K02982]
* rpsD (GSN03_22135): 30S ribosomal protein S4 [K02986]
* rpsE (GSN03_00695): 30S ribosomal protein S5 [K02988]
* rpsF (GSN03_26230): 30S ribosomal protein S6 [K02990]
* rpsG (GSN03_00590): 30S ribosomal protein S7 [K02992]
* rpsH (GSN03_00680): 30S ribosomal protein S8 [K02994]
* rpsI (GSN03_00780): 30S ribosomal protein S9 [K02996]
* rpsJ (GSN03_00605): 30S ribosomal protein S10 [K02946]
* rpsK (GSN03_00740): 30S ribosomal protein S11 [K02948]
* rpsL (GSN03_00585): 30S ribosomal protein S12 [K02950]
* rpsM (GSN03_00735): 30S ribosomal protein S13 [K02952]
* rpsN (GSN03_00675): 30S ribosomal protein S14 [K02954]
* rpsO (GSN03_17970): 30S ribosomal protein S15 [K02956]
* rpsP (GSN03_18150): 30S ribosomal protein S16 [K02959]
* rpsQ (GSN03_00655): 30S ribosomal protein S17 [K02961]
* rpsR (GSN03_26220): 30S ribosomal protein S18 [K02963]
* rpsS (GSN03_00630): 30S ribosomal protein S19 [K02965]
* rpsT (GSN03_20580): 30S ribosomal protein S20 [K02968]
* rpsU (GSN03_20515): 30S ribosomal protein S21 [K02970]
* rplA (GSN03_00550): 50S ribosomal protein L1 [K02863]
* rplB (GSN03_00625): 50S ribosomal protein L2 [K02886]
* rplC (GSN03_00610): 50S ribosomal protein L3 [K02906]
* rplD (GSN03_00615): 50S ribosomal protein L4 [K02926]
* rplE (GSN03_00670): 50S ribosomal protein L5 [K02931]
* rplF (GSN03_00685): 50S ribosomal protein L6 [K02933]
* GSN03_00580: 50S ribosomal protein L7ae-like protein [K07590]
* rplI (GSN03_26205): 50S ribosomal protein L9 [K02939]
* rplJ (GSN03_00555): 50S ribosomal protein L10 [K02864]
* rplK (GSN03_00545): 50S ribosomal protein L11 [K02867]
* rplL (GSN03_00560): 50S ribosomal protein L7/L12 [K02935]
* rplM (GSN03_00775): 50S ribosomal protein L13 [K02871]
* rplN (GSN03_00660): 50S ribosomal protein L14 [K02874]
* rplO (GSN03_00705): 50S ribosomal protein L15 [K02876]
* rplP (GSN03_00645): 50S ribosomal protein L16 [K02878]
* rplQ (GSN03_00750): 50S ribosomal protein L17 [K02879]
* rplR (GSN03_00690): 50S ribosomal protein L18 [K02881]
* rplS (GSN03_18130): 50S ribosomal protein L19 [K02884]
* rplT (GSN03_21730): 50S ribosomal protein L20 [K02887]
* rplU (GSN03_21150): 50S ribosomal protein L21 [K02888]
* rplV (GSN03_00635): 50S ribosomal protein L22 [K02890]
* rplW (GSN03_00620): 50S ribosomal protein L23 [K02892]
* rplX (GSN03_00665): 50S ribosomal protein L24 [K02895]
* rpmA (GSN03_21140): 50S ribosomal protein L27 [K02899]
* rpmB (GSN03_18220): 50S ribosomal protein L28 [K02902]
* rpmC (GSN03_00650): 50S ribosomal protein L29 [K02904]
* rpmD (GSN03_00700): 50S ribosomal protein L30 [K02907]
* GSN03_25555: type B 50S ribosomal protein L31 [K02909]
* rpmF (GSN03_18550): 50S ribosomal protein L32 [K02911]
* rpmG (GSN03_00530): 50S ribosomal protein L33 [K02913]
* rpmG (GSN03_20310): 50S ribosomal protein L33 [K02913]
* rpmH (GSN03_26300): 50S ribosomal protein L34 [K02914]
* rpmI (GSN03_21735): 50S ribosomal protein L35 [K02916]
* rpmJ (GSN03_00730): 50S ribosomal protein L36 [K02919]
